L-homocysteine biosynthesis in Maudiozyma barnettii

Class: Amino-acid biosynthesis. Proteins placed by automatic annotation (unreviewed entries).

Sub-pathway: L-homocysteine from S-adenosyl-L-homocysteine
Step 1 of 1: adenosylhomocysteinase (EC 3.13.2.1). Genes: KABA2_08S05940 (A0A8H2ZJQ6)
  S-adenosyl-L-homocysteine + H2O = L-homocysteine + adenosine [RHEA:21708]
